Pathway: Methane metabolism - Cognaticolwellia beringensis
KEGG pathway cber00680
Organism: Cognaticolwellia beringensis (Prokaryotes > Bacteria > other Gammaproteobacteria > Cognaticolwellia)
The steps and any description are KEGG's general ones. This genome's genes are matched to them by orthology.
Class: Metabolism > Energy metabolism

Methane is metabolized principally by methanotrophs and methanogens in the global carbon cycle. Methanotrophs consume methane as the only source of carbon, while methanogens produce methane as a metabolic byproduct. Methylotrophs, which are microorganisms that can obtain energy for growth by oxidizing one-carbon compounds, such as methanol and methane, are situated between methanotrophs and methanogens. Methanogens can obtain energy for growth by converting a limited number of substrates to methane under anaerobic conditions. Three types of methanogenic pathways are known: CO2 to methane, methanol to methane, and acetate to methane. Methanogens use 2-mercaptoethanesulfonate (CoM; coenzyme M) as the terminal methyl carrier in methanogenesis and have four enzymes for CoM biosynthesis. Coenzyme B-Coenzyme M heterodisulfide reductase (Hdr), requiring for the final reaction steps of methanogenic pathway, is divided into two types: cytoplasmic HdrABC in most methanogens and membrane-bound HdrED in Methanosarcina species. In methanotrophs and methyltrophs methane is oxidized to form formaldehyde, which is at the diverging point for further oxidation to CO2 for energy source and assimilation for biosynthesis. There are three pathways that convert formaldehyde to C2 or C3 compounds: serine pathway, ribulose monophosphate pathway, and xylulose monophosphate pathway. The first two pathways are found in prokaryotes and the third is found in yeast. As a special case of methylotrophs, various amines can be used as carbon sources in trimethylamine metabolism.

Serine biosynthesis, glycerate-3P => serine (module M00020, complete in this genome):
1. 3-Phospho-D-glycerate => 3-Phosphonooxypyruvate. 3-Phospho-D-glycerate + NAD+ <=> 3-Phosphonooxypyruvate + NADH + H+ (R01513, EC 1.1.1.95). Catalysed by D-3-phosphoglycerate dehydrogenase / 2-oxoglutarate reductase: B5D82_01785.
2. 3-Phosphonooxypyruvate => O-Phospho-L-serine. O-Phospho-L-serine + 2-Oxoglutarate <=> 3-Phosphonooxypyruvate + L-Glutamate (R04173, EC 2.6.1.52). Catalysed by phosphoserine aminotransferase: B5D82_16850.
3. O-Phospho-L-serine => L-Serine. O-Phospho-L-serine + H2O <=> L-Serine + Orthophosphate (R00582, EC 3.1.3.3). Catalysed by phosphoserine phosphatase: serB (B5D82_14225).

Formaldehyde assimilation, serine pathway (module M00346, partly present):
1. Glycine => L-Serine. 5,10-Methylenetetrahydrofolate + Glycine + H2O <=> Tetrahydrofolate + L-Serine (R00945, EC 2.1.2.1). Catalysed by glycine hydroxymethyltransferase: glyA (B5D82_00945), glyA (B5D82_04865).
2. L-Serine => Hydroxypyruvate. L-Serine + Glyoxylate <=> Hydroxypyruvate + Glycine (R00588, EC 2.6.1.45). Catalysed by alanine-glyoxylate transaminase / serine-glyoxylate transaminase / serine-pyruvate transaminase: B5D82_16660.
3. Hydroxypyruvate => D-Glycerate. D-Glycerate + NAD+ <=> Hydroxypyruvate + NADH + H+ (R01388, EC 1.1.1.29). Catalysed by glycerate dehydrogenase: B5D82_11820.
4. D-Glycerate => 2-Phospho-D-glycerate. D-Glycerate + ATP <=> 2-Phospho-D-glycerate + ADP (R08572, EC 2.7.1.165). Catalysed by glycerate 2-kinase: B5D82_15760.
5. 2-Phospho-D-glycerate <=> Phosphoenolpyruvate. 2-Phospho-D-glycerate <=> Phosphoenolpyruvate + H2O (R00658, EC 4.2.1.11). Catalysed by enolase 1/2/3: B5D82_02985.
6. Phosphoenolpyruvate => Oxaloacetate. Orthophosphate + Oxaloacetate <=> H2O + Phosphoenolpyruvate + CO2 (R00345, EC 4.1.1.31). Catalysed by phosphoenolpyruvate carboxylase: B5D82_04165.
7. Oxaloacetate => (S)-Malate. (S)-Malate + NAD+ <=> Oxaloacetate + NADH + H+ (R00342, EC 1.1.1.37). Catalysed by malate dehydrogenase: B5D82_00320.
8. (S)-Malate => L-Malyl-CoA. Reaction R01256. No gene is listed for this step.
9. L-Malyl-CoA => Glyoxylate. Reaction R00473. No gene is listed for this step.
10. Glyoxylate => Glycine. Reaction R00588 (B5D82_16660), as in step 2 of module M00346.

Formaldehyde assimilation, xylulose monophosphate pathway (module M00344, partly present):
1. Formaldehyde => Glycerone. Reaction R01440. No gene is listed for this step.
2. Glycerone => Glycerone phosphate. Reaction R01011. No gene is listed for this step.
3. Glycerone phosphate <=> D-Fructose 1,6-bisphosphate. D-Fructose 1,6-bisphosphate <=> Glycerone phosphate + D-Glyceraldehyde 3-phosphate (R01068, EC 4.1.2.13). Catalysed by fructose-bisphosphate aldolase, class II: B5D82_01425, B5D82_15270.
4. D-Fructose 1,6-bisphosphate => D-Fructose 6-phosphate. D-Fructose 1,6-bisphosphate + H2O <=> D-Fructose 6-phosphate + Orthophosphate (R00762, EC 3.1.3.11). Catalysed by fructose-1,6-bisphosphatase I: B5D82_10770; fructose-1,6-bisphosphatase III: B5D82_15275.

Further reactions:
  Acetate <=> Acetyl-CoA. ATP + Acetate + CoA <=> AMP + Diphosphate + Acetyl-CoA (R00235, EC 6.2.1.1). Catalysed by acetyl-CoA synthetase: acs (B5D82_01095).
  (2R)-3-Sulfolactate => 3-Sulfopyruvate. (2R)-3-Sulfolactate + NAD+ <=> 3-Sulfopyruvate + NADH + H+ (R07136, EC 1.1.1.37). Catalysed by malate dehydrogenase: B5D82_00320.
  D-Fructose 6-phosphate => D-Fructose 1,6-bisphosphate. ATP + D-Fructose 6-phosphate <=> ADP + D-Fructose 1,6-bisphosphate (R00756, EC 2.7.1.11). Catalysed by 6-phosphofructokinase 1: B5D82_16995.
  L-Serine => 5,10-Methylenetetrahydromethanopterin. L-Serine + 5,6,7,8-Tetrahydromethanopterin <=> 5,10-Methylenetetrahydromethanopterin + Glycine + H2O (R09099, EC 2.1.2.1). Catalysed by glycine hydroxymethyltransferase: glyA.
  2-Phospho-D-glycerate <=> 3-Phospho-D-glycerate (R01518, EC 5.4.2.12). Catalysed by 2,3-bisphosphoglycerate-independent phosphoglycerate mutase: B5D82_09690.
  Formate => CO2. Formate + NAD+ <=> H+ + CO2 + NADH (R00519, EC 1.17.1.9). Catalysed by formate dehydrogenase major subunit: B5D82_17650; formate dehydrogenase iron-sulfur subunit: B5D82_17645; formate dehydrogenase subunit delta: B5D82_17660; formate dehydrogenase subunit gamma: B5D82_17640.
  Pyruvate => Phosphoenolpyruvate. ATP + Pyruvate + H2O <=> AMP + Phosphoenolpyruvate + Orthophosphate (R00199, EC 2.7.9.2). Catalysed by pyruvate, water dikinase: B5D82_18210.
  S-(Hydroxymethyl)glutathione => S-Formylglutathione. S-(Hydroxymethyl)glutathione + NAD+ <=> S-Formylglutathione + NADH + H+ (R06983, EC 1.1.1.284). Catalysed by S-(hydroxymethyl)glutathione dehydrogenase / alcohol dehydrogenase: B5D82_18960.
  S-Formylglutathione => Formate. S-Formylglutathione + H2O <=> Formate + Glutathione (R00527, EC 3.1.2.12). Catalysed by S-formylglutathione hydrolase: fghA (B5D82_18955).

Compounds on the reference map, across all species:
CO2; Pyruvate; Acetyl-CoA; Acetate; Oxaloacetate; Glycine; Glyoxylate; Formate; L-Serine; Formaldehyde; Phosphoenolpyruvate; L-Tyrosine; D-Fructose 6-phosphate; Tetrahydrofolate; Glycerone phosphate; D-Glyceraldehyde 3-phosphate; Methanol; 5,10-Methylenetetrahydrofolate; (S)-Malate; Hydroxypyruvate; Glycerone; 3-Phospho-D-glycerate; D-Ribulose 5-phosphate; Methylamine; Acetyl phosphate; D-Xylulose 5-phosphate; CO; D-Glycerate; 2-Oxoadipate; D-Fructose 1,6-bisphosphate; Tyramine; Dimethylamine; Trimethylamine; Sulfoacetaldehyde; 2-Phospho-D-glycerate; Methanofuran; Coenzyme F420; Formylmethanofuran; O-Phospho-L-serine; S-Formylglutathione; N-Methyl-L-glutamate; Reduced coenzyme F420; Trimethylamine N-oxide; 5,6,7,8-Tetrahydromethanopterin; 5-Formyl-5,6,7,8-tetrahydromethanopterin; Methane; 3-Phosphonooxypyruvate; Coenzyme M; 2-(Methylthio)ethanesulfonate; 5,10-Methenyltetrahydromethanopterin; L-Malyl-CoA; 5,10-Methylenetetrahydromethanopterin; 5-Methyl-5,6,7,8-tetrahydromethanopterin; Coenzyme B; 5-Amino-6-(1-D-ribitylamino)uracil; Coenzyme M 7-mercaptoheptanoylthreonine-phosphate heterodisulfide; 3-Sulfopyruvate; D-arabino-Hex-3-ulose 6-phosphate; (2R)-O-Phospho-3-sulfolactate; (2R)-3-Sulfolactate; S-(Hydroxymethyl)glutathione; (R)-(Homo)2-citrate; 2-Oxopimelate; 2-Oxosuberate; 7-Oxoheptanoic acid; 7-Mercaptoheptanoic acid; 7-Mercaptoheptanoylthreonine; (-)-threo-Iso(homo)2-citrate; (R)-(Homo)3-citrate; (-)-threo-Iso(homo)3-citrate; 5-Methyl-H4SPT; Tetrahydrosarcinapterin; Coenzyme F420-3; Coenzyme F420-1; Coenzyme F420-0; 7,8-Didemethyl-8-hydroxy-5-deazariboflavin; (2S)-Lactyl-2-diphospho-5'-guanosine; (2S)-2-Phospholactate; cis-(Homo)2-aconitate; cis-(Homo)3-aconitate; gamma-Glutamyltyramine; (5-Formylfuran-3-yl)methyl phosphate; [5-(Aminomethyl)furan-3-yl]methyl phosphate; [5-(Aminomethyl)furan-3-yl]methyl diphosphate; (4-{4-[2-(gamma-L-Glutamylamino)ethyl]phenoxymethyl}furan-2-yl)methanamine; 5-Amino-5-(4-hydroxybenzyl)-6-(D-ribitylimino)-5,6-dihydrouracil; Dehydro coenzyme F420-0; Enolpyruvoyl-2-diphospho-5'-guanosine

Modules complete in this genome:
  Serine biosynthesis, glycerate-3P => serine (M00020)

Related pathways:
  Glycolysis / Gluconeogenesis; Pentose phosphate pathway; Glycine, serine and threonine metabolism; Lysine biosynthesis; Glyoxylate and dicarboxylate metabolism; Other carbon fixation pathways; Riboflavin metabolism; Folate biosynthesis; Nitrogen metabolism; Sulfur metabolism
